RAB22A: predicted functional interactions
Reactome functional interaction network. Organism: Homo sapiens.

- RAB22A has a predicted functional interaction (classifier score) with GDI1 (0.89), GDI2 (0.91), RAB17 (0.89), RAB19 (0.92), RAB24 (0.93), RAB25 (0.89), RAB2A (0.93), RAB31 (0.98), RAB36 (0.93), RAB43 (0.93), RAB5A (0.95), RAB5B (0.95), RAB5C (0.97), RAB7A (0.97), RAB9A (0.91), RAB9B (0.92), RABGEF1 (0.92), RBSN (0.96), STX6 (0.88).